Fatty acid biosynthesis in Taishania pollutisoli

Class: Lipid metabolism. Proteins placed by automatic annotation (unreviewed entries).

Member: beta-ketoacyl-[acyl-carrier-protein] synthase III (EC 2.3.1.180). Genes: fabH (H9Y05_14780, A0A8J6PEA9)
  malonyl-[ACP] + acetyl-CoA + H(+) = 3-oxobutanoyl-[ACP] + CO2 + CoA [RHEA:12080]
Member: 3-oxoacyl-[acyl-carrier-protein] reductase (EC 1.1.1.100). Genes: fabG (H9Y05_11230, A0A8J6PJS4)
  a (3R)-hydroxyacyl-[ACP] + NADP(+) = a 3-oxoacyl-[ACP] + NADPH + H(+) [RHEA:17397]
Member: beta-ketoacyl-[acyl-carrier-protein] synthase I (EC 2.3.1.41); beta-ketoacyl-[acyl-carrier-protein] synthase II (EC 2.3.1.179). Genes: fabF (H9Y05_12560, A0A8J6PDL2), fabF (H9Y05_08345, A0A8J6PK61)
  a fatty acyl-[ACP] + malonyl-[ACP] + H(+) = a 3-oxoacyl-[ACP] + holo-[ACP] + CO2 [RHEA:22836]
  (9Z)-hexadecenoyl-[ACP] + malonyl-[ACP] + H(+) = 3-oxo-(11Z)-octadecenoyl-[ACP] + holo-[ACP] + CO2 [RHEA:55040]
Other members. Genes: acpP (H9Y05_08350, A0A8J6P956), accB (H9Y05_14785, A0A8J6PG49)
